Organism: Brassica napus
Source: MapMan bin assignment (PLAZA 5.0)

Genes assigned to this bin (2):
- A10p26670
- C09p65840

MapMan bin: Protein biosynthesis > ribosome biogenesis > rRNA biosynthesis > ITS2 rRNA removal > polynucleotide kinase (GRC3)
Identifier: 17.1.1.9.2
Parent bin: Protein biosynthesis > ribosome biogenesis > rRNA biosynthesis > ITS2 rRNA removal
